Organism: Zostera marina
Source: MapMan bin assignment (PLAZA 5.0)

Genes assigned to this bin (1):
- Zosma06g05690

MapMan bin: Cell cycle organisation > cytokinesis > phragmoplast microtubule organization > microtubule-associated protein (MAP65-3)
Identifier: 13.4.3.5
Parent bin: Cell cycle organisation > cytokinesis > phragmoplast microtubule organization
